Pathway: Ubiquinone and other terpenoid-quinone biosynthesis - Plasmodium cynomolgi
KEGG pathway pcy00130
Organism: Plasmodium cynomolgi (Eukaryotes > Protists > Alveolates > Apicomplexans)
The steps and any description are KEGG's general ones. This genome's genes are matched to them by orthology.
Class: Metabolism > Metabolism of cofactors and vitamins

Ubiquinone (UQ), also called coenzyme Q, and plastoquinone (PQ) are electron carriers in oxidative phosphorylation and photosynthesis, respectively. The quinoid nucleus of ubiquinone is derived from the shikimate pathway; 4-hydroxybenzoate is directly formed from chorismate in bacteria, while it can be formed from either chorismate or tyrosine in yeast. The following biosynthesis of terpenoid moiety involves reactions of prenylation, decarboxylation, and three hydroxylations alternating with three methylations. The order of these reactions are somewhat different between bacteria and yeast. Phylloquinone (vitamin K1), menaquinone (vitamin K2), and tocopherol (vitamin E) are fat-soluble vitamins. Phylloquinone is a compound present in all photosynthetic plants serving as a cofactor for photosystem I-mediated electron transport. Menaquinone is an obligatory component of the electron-transfer pathway in bacteria.

## Reactions
  3-Methoxy-4-hydroxy-5-polyprenylbenzoate => 2-Polyprenyl-6-methoxyphenol. 3-Methoxy-4-hydroxy-5-polyprenylbenzoate <=> 2-Polyprenyl-6-methoxyphenol + CO2 (R08772, EC 4.1.1.130). Catalysed by 4-hydroxy-3-methoxy-5-polyprenylbenzoate decarboxylase: PCYB_091850.
  2-Methoxy-6-all-trans-polyprenyl-1,4-benzoquinol => 5-Methoxy-2-methyl-3-(all-trans-polyprenyl)benzene-1,4-diol. S-Adenosyl-L-methionine + 2-Methoxy-6-all-trans-polyprenyl-1,4-benzoquinol <=> S-Adenosyl-L-homocysteine + 5-Methoxy-2-methyl-3-(all-trans-polyprenyl)benzene-1,4-diol (R09737, EC 2.1.1.201). Catalysed by 2-methoxy-6-polyprenyl-1,4-benzoquinol methylase: PCYB_042530.
  2-Polyprenyl-6-methoxy-1,4-benzoquinone + S-Adenosyl-L-methionine <=> 2-Polyprenyl-3-methyl-6-methoxy-1,4-benzoquinone + S-Adenosyl-L-homocysteine (R08774). Catalysed by 2-methoxy-6-polyprenyl-1,4-benzoquinol methylase: PCYB_042530.
